# Glutathione metabolism - Cronobacter sakazakii ES15
KEGG pathway csk00480
Organism: Cronobacter sakazakii ES15 (Prokaryotes > Bacteria > Enterobacteria > Cronobacter)
Genes are placed on KEGG's reference pathway by orthology. The organism may not use every step.
Class: Metabolism > Metabolism of other amino acids

[Glutathione biosynthesis, glutamate => glutathione (module M00118, complete in this genome)]
Step 1: L-Glutamate => gamma-L-Glutamyl-L-cysteine. ATP + L-Glutamate + L-Cysteine <=> ADP + Orthophosphate + gamma-L-Glutamyl-L-cysteine (R00894, EC 6.3.2.2). Catalysed by glutamate---cysteine ligase: gshA (ES15_0831); glutamate---cysteine ligase / carboxylate-amine ligase: ES15_2803.
Step 2: gamma-L-Glutamyl-L-cysteine => Glutathione. ATP + gamma-L-Glutamyl-L-cysteine + Glycine <=> ADP + Orthophosphate + Glutathione (R00497, EC 6.3.2.3). Catalysed by glutathione synthase: gshB (ES15_0669).

[Further reactions]
* 5-Oxoproline => L-Glutamate. ATP + 5-Oxoproline + 2 H2O <=> ADP + Orthophosphate + L-Glutamate (R00251, EC 3.5.2.9). Catalysed by 5-oxoprolinase (ATP-hydrolysing) subunit A: ES15_2715; 5-oxoprolinase (ATP-hydrolysing) subunit B: ES15_2717; 5-oxoprolinase (ATP-hydrolysing) subunit C: ES15_2716.
* NADPH + Glutathione disulfide => NADP+ + Glutathione. 2 Glutathione + NADP+ <=> Glutathione disulfide + NADPH + H+ (R00115, EC 1.8.1.7). Catalysed by glutathione reductase (NADPH): gor (ES15_0184).
* Glutathione => Glutathione disulfide. Hydrogen peroxide + 2 Glutathione <=> Glutathione disulfide + 2 H2O (R00274, EC 1.11.1.9). Catalysed by glutathione peroxidase: btuE (ES15_2267).
* Glutathione => Cys-Gly + L-Glutamate. Glutathione + H2O <=> Cys-Gly + L-Glutamate (R00494, EC 3.4.19.13). Catalysed by gamma-glutamyltranspeptidase / glutathione hydrolase: ggt (ES15_0229).
* Cys-Gly => Glycine + L-Cysteine. Cys-Gly + H2O <=> L-Cysteine + Glycine (R00899, EC 3.4.11.1, 3.4.11.2, 3.4.11.23, 3.4.13.-). Catalysed by leucyl aminopeptidase: ES15_3424; aminopeptidase N: pepN (ES15_2507); dipeptidase D: pepD (ES15_3109); PepB aminopeptidase: pepB (ES15_1000).
* Glutathione + L-Amino acid => (5-L-Glutamyl)-L-amino acid + Cys-Gly. Glutathione + L-Amino acid <=> Cys-Gly + (5-L-Glutamyl)-L-amino acid (R01262, EC 2.3.2.2). Catalysed by gamma-glutamyltranspeptidase / glutathione hydrolase: ggt.
* RX + Glutathione => R-S-Glutathione. RX + Glutathione <=> Halide + R-S-Glutathione (R03522, EC 2.5.1.18). Catalysed by glutathione S-transferase: gst1 (ES15_0434), ES15_1171, ES15_2146, ES15_2598.
* R-S-Glutathione => R-S-Cysteinylglycine + L-Glutamate. R-S-Glutathione + H2O <=> R-S-Cysteinylglycine + L-Glutamate (R03916, EC 2.3.2.2). Catalysed by gamma-glutamyltranspeptidase / glutathione hydrolase: ggt.
* R-S-Cysteinylglycine => S-Substituted L-cysteine + Glycine. R-S-Cysteinylglycine + H2O <=> S-Substituted L-cysteine + Glycine (R04951, EC 3.4.11.1, 3.4.11.2, 3.4.11.23, 3.4.13.-). Catalysed by leucyl aminopeptidase: ES15_3424; aminopeptidase N: pepN; dipeptidase D: pepD; PepB aminopeptidase: pepB.
* Glutathione <=> Cys-Gly + 5-Oxoproline (R11861, EC 4.3.2.7). Catalysed by glutathione-specific gamma-glutamylcyclotransferase: chaC (ES15_1736).
* NADP+ => NADPH. Isocitrate + NADP+ <=> 2-Oxoglutarate + CO2 + NADPH + H+ (R00267, EC 1.1.1.42). Catalysed by isocitrate dehydrogenase: icd (ES15_2352).
* NADP+ => NADPH. 6-Phospho-D-gluconate + NADP+ <=> D-Ribulose 5-phosphate + CO2 + NADPH + H+ (R01528, EC 1.1.1.44). Catalysed by 6-phosphogluconate dehydrogenase: gnd (ES15_1428).
* NADP+ => NADPH. beta-D-Glucose 6-phosphate + NADP+ <=> D-Glucono-1,5-lactone 6-phosphate + NADPH + H+ (R02736, EC 1.1.1.363, 1.1.1.49). Catalysed by glucose-6-phosphate 1-dehydrogenase: zwf (ES15_1602).
* L-Ornithine => Putrescine. L-Ornithine <=> Putrescine + CO2 (R00670, EC 4.1.1.17). Catalysed by ornithine decarboxylase: speC1 (ES15_0592), speC2 (ES15_2728).
* Putrescine => Spermidine. S-Adenosylmethioninamine + Putrescine <=> 5'-Methylthioadenosine + Spermidine (R01920, EC 2.5.1.16). Catalysed by spermidine synthase: speE (ES15_3198).
* Cadaverine => Aminopropylcadaverine. S-Adenosylmethioninamine + Cadaverine <=> 5'-Methylthioadenosine + Aminopropylcadaverine (R08359, EC 2.5.1.16). Catalysed by spermidine synthase: speE.

[Compounds on the reference map, across all species]
NADPH; NADP+; Acetyl-CoA; L-Glutamate; Glycine; Glutathione; Ascorbate; L-Ornithine; L-Cysteine; Glutathione disulfide; Putrescine; L-Amino acid; Spermidine; gamma-L-Glutamyl-L-cysteine; Spermine; RX; Cys-Gly; Cadaverine; 5-Oxoproline; Trypanothione; R-S-Glutathione; Trypanothione disulfide; Bis-gamma-glutamylcystine; (5-L-Glutamyl)-L-amino acid; Dehydroascorbate; S-Substituted L-cysteine; S-Substituted N-acetyl-L-cysteine; R-S-Cysteinylglycine; Glutathionylspermidine; Glutathionylspermine; Bis(glutathionyl)spermine; Bis(glutathionyl)spermine disulfide; Aminopropylcadaverine; Glutathionylaminopropylcadaverine; Homotrypanothione; Homotrypanothione disulfide; Tryparedoxin; Tryparedoxin disulfide

[Modules complete in this genome]
* Glutathione biosynthesis, glutamate => glutathione (M00118)

[Related pathways]
* Arginine biosynthesis; Alanine, aspartate and glutamate metabolism; Cysteine and methionine metabolism; Taurine and hypotaurine metabolism; Cyanoamino acid metabolism
